Histidine metabolism in Acinetobacter nosocomialis WC 487
Subsystem of AGORA2 Acinetobacter nosocomialis WC 487, a genome-scale metabolic model of Acinetobacter nosocomialis WC 487, version 2.01. It holds 18 reactions and 21 genes.

- ATP + 5-Phospho-alpha-D-ribose 1-diphosphate => Diphosphate + 1-(5-Phosphoribosyl)-ATP in the cytosol. ATP phosphoribosyltransferase (EC 2.4.2.17), encoded by 903917.3.2091_2.peg or 903917.3.985_1.peg.
- Water + 1-(5-Phosphoribosyl)-ATP => proton + Diphosphate + 1-(5-Phosphoribosyl)-AMP in the cytosol. phosphoribosyl-ATP pyrophosphatase (EC 3.6.1.31), encoded by 903917.3.2820_5_4.peg.
- Water + 1-(5-Phosphoribosyl)-AMP => 1-(5-Phosphoribosyl)-5-[(5-phosphoribosylamino)methylideneamino]imidazole-4-carboxamide in the cytosol. phosphoribosyl-AMP cyclohydrolase (EC 3.5.4.19), encoded by 903917.3.2820_5_4.peg.
- 1-(5-Phosphoribosyl)-5-[(5-phosphoribosylamino)methylideneamino]imidazole-4-carboxamide <=> 5-[(5-phospho-1-deoxyribulos-1-ylamino)methylideneamino]-1-(5-phosphoribosyl)imidazole-4-carboxamide in the cytosol. 1-(5-phosphoribosyl)-5-[(5-phosphoribosylamino)methylideneamino)imidazole-4-carboxamide isomerase (EC 5.3.1.16), encoded by 903917.3.810_6.peg.
- L-glutamine + 5-[(5-phospho-1-deoxyribulos-1-ylamino)methylideneamino]-1-(5-phosphoribosyl)imidazole-4-carboxamide => 5-Amino-1-(5-Phospho-D-ribosyl)imidazole-4-carboxamide + D-erythro-1-(Imidazol-4-yl)glycerol 3-phosphate + L-glutamate + proton in the cytosol. Imidazole-glycerol-3-phosphate synthase (EC 2.4.2.-), encoded by 903917.3.813_7.peg.
- D-erythro-1-(Imidazol-4-yl)glycerol 3-phosphate => Water + 3-(Imidazol-4-yl)-2-oxopropyl phosphate in the cytosol. imidazoleglycerol-phosphate dehydratase (EC 4.2.1.19), encoded by 903917.3.814_8.peg.
- 2-Oxoglutarate + L-Histidinol phosphate <=> L-glutamate + 3-(Imidazol-4-yl)-2-oxopropyl phosphate in the cytosol. Histidinol-phosphate aminotransferase (EC 2.6.1.9), encoded by 903917.3.987_9.peg.
- Water + N-Formyl-L-glutamate <=> Formate + L-glutamate in the cytosol. Nforglu[c] amidohydrolase (EC 3.5.1.68), encoded by Acinetobacter_nosocomialis_WC_487__.RAST.CDS.1550.
- Water + L-Histidinol phosphate => L-Histidinol + hydrogenphosphate in the cytosol. histidinol-phosphatase (EC 3.1.3.15), no gene assigned.
- Water + L-Histidinol + 2 Nicotinamide adenine dinucleotide => 3 proton + L-histidine + 2 Nicotinamide adenine dinucleotide - reduced in the cytosol. histidinol dehydrogenase (EC 1.1.1.23), encoded by 903917.3.986_15.peg.
- L-histidine => Ammonium + Urocanate in the cytosol. Histidase (EC 4.3.1.3), encoded by Acinetobacter_nosocomialis_WC_487__.RAST.CDS.2074.
- Water + Urocanate => 4-Imidazolone-5-propanoate in the cytosol. Urocanase (EC 4.2.1.49), encoded by Acinetobacter_nosocomialis_WC_487__.RAST.CDS.2075.
- 4-Imidazolone-5-propanoate + Water => N-Formimidoyl-L-glutamate + proton in the cytosol. Imidazolonepropionase (EC 3.5.2.7), encoded by Acinetobacter_nosocomialis_WC_487__.RAST.CDS.2072.
- N-Formimidoyl-L-glutamate + Water + proton => Formamide + L-glutamate in the cytosol. formimidoylglutamase (EC 3.5.3.8), encoded by Acinetobacter_nosocomialis_WC_487__.RAST.CDS.2071.
- L-Histidinol + Nicotinamide adenine dinucleotide <=> proton + L-Histidinal + Nicotinamide adenine dinucleotide - reduced in the cytosol. L-histidinol:NAD+ oxidoreductase, encoded by Acinetobacter_nosocomialis_WC_487__.RAST.CDS.1040.
- Water + L-Histidinal + Nicotinamide adenine dinucleotide => 2 proton + L-histidine + Nicotinamide adenine dinucleotide - reduced in the cytosol. L-histidinal:NAD+ oxidoreductase, encoded by Acinetobacter_nosocomialis_WC_487__.RAST.CDS.1040.
- Water + imidazole-4-acetaldehyde + Nicotinamide adenine dinucleotide => 2 proton + imidazol-4-ylacetate + Nicotinamide adenine dinucleotide - reduced in the cytosol. Imidazole Acetaldeyde Dehydrogenase (EC 1.2.1.3), encoded by Acinetobacter_nosocomialis_WC_487__.RAST.CDS.3316 or Acinetobacter_nosocomialis_WC_487__.RAST.CDS.2653 or Acinetobacter_nosocomialis_WC_487__.RAST.CDS.3675 or Acinetobacter_nosocomialis_WC_487__.RAST.CDS.1019 or Acinetobacter_nosocomialis_WC_487__.RAST.CDS.1835.
- Water + Indole-3-acetamide => indole-3-acetate + Ammonium in the cytosol. iad[c] amidohydrolase (EC 3.5.1.4), encoded by Acinetobacter_nosocomialis_WC_487__.RAST.CDS.651 or Acinetobacter_nosocomialis_WC_487__.RAST.CDS.216.